DUMP biosynthesis in Roseovarius faecimaris

Class: Pyrimidine metabolism. Proteins placed by automatic annotation (unreviewed entries).

Sub-pathway: dUMP from dCTP (dUTP route)
Step 2 of 2: dUTP diphosphatase (EC 3.6.1.23). Genes: dut (EI983_03235, A0A6I6IMM6)
  dUTP + H2O = dUMP + diphosphate + H(+) [RHEA:10248]
